UDP-N-acetyl-alpha-D-glucosamine biosynthesis in candidate division MSBL1 archaeon SCGC-AAA261D19

Class: Nucleotide-sugar biosynthesis. Proteins placed by automatic annotation (unreviewed entries).

Sub-pathway: UDP-N-acetyl-alpha-D-glucosamine from N-acetyl-alpha-D-glucosamine 1-phosphate
Step 1 of 1: UDP-N-acetylglucosamine diphosphorylase (EC 2.7.7.23); glucosamine-1-phosphate N-acetyltransferase (EC 2.3.1.157). Genes: AKJ43_02805 (A0A133V682)
  N-acetyl-alpha-D-glucosamine 1-phosphate + UTP + H(+) = UDP-N-acetyl-alpha-D-glucosamine + diphosphate [RHEA:13509]
  alpha-D-glucosamine 1-phosphate + acetyl-CoA = N-acetyl-alpha-D-glucosamine 1-phosphate + CoA + H(+) [RHEA:13725]
